Isoprenoid biosynthesis in Rhodocyclaceae bacterium Thauera-like

Genome GCA_002863805.1 (Betaproteobacteria); 10 of 18 orthologous groups present.

- GpsA, Glycerol-3-phosphate dehydrogenase (COG0240; EC 1.1.1.94): B4966_03830 (AUL99397.1, 327 aa)
- Idi, Isopentenyldiphosphate isomerase (COG1443; EC 5.3.3.2): B4966_09245 (AUM00329.1, 283 aa)
- LldD, Isopentenyl-diphosphate delta-isomerase (COG1304; EC 5.3.3.2): B4966_01095 (AUL98922.1, 389 aa)
- Dxr, 1-deoxy-D-xylulose 5-phosphate reductoisomerase (COG0743; EC 1.1.1.267): B4966_07765 (AUM00068.1, 396 aa)
- IspA, Geranylgeranyl pyrophosphate synthase (COG0142; EC 2.5.1.10): B4966_04085 (AUL99441.1, 299 aa), B4966_05240 (AUM01463.1, 322 aa)
- IspD, 2-C-methyl-D-erythritol 4-phosphate cytidylyltransferase (COG1211; EC 2.7.7.60): B4966_06955 (AUL99921.1, 233 aa)
- IspE, 4-diphosphocytidyl-2-C-methyl-D-erythritol 2-phosphate synthase (COG1947; EC 2.7.1.148): B4966_02795 (AUL99227.1, 283 aa)
- IspF, 2-C-methyl-D-erythritol 2,4-cyclodiphosphate synthase (COG0245; EC 4.6.1.12): B4966_06960 (AUL99922.1, 163 aa)
- IspG, 4-hydroxy-3-methylbut-2-enyl diphosphate synthase IspG/GcpE (COG0821; EC 1.17.7.1;EC 1.17.7.3): B4966_03030 (AUL99268.1, 416 aa)
- IspH, 4-Hydroxy-3-methylbut-2-enyl diphosphate reductase IspH (COG0761; EC 1.17.7.4): B4966_04100 (AUL99444.1, 312 aa)
Not found in this genome: GlpA (COG0578), DAK1 (COG2376), GldA (COG0371), PksG (COG3425), HMG1 (COG1257), ERG12 (COG1577), ERG8 (COG3890), MVD1 (COG3407)
